Organism: Thioploca ingrica, genome GCA_000828835.1 (Gammaproteobacteria); 1 of 2 orthologous groups of one pathway present.

- AdhE, Succinate-semialdehyde dehydrogenase (COG1012; EC 1.2.1.16): THII_1445 (BAP55742.1, 483 aa)
Not found in this genome: PutA (COG0506)

Pathway or system: Proline degradation.
